2,5-xylenol and 3,5-xylenol degradation

Organism: Ruegeria pomeroyi DSS-3
Source: RPOM246200Cyc 24.0 (computationally predicted pathway/genome database)

Identifier: PWY-7698
Pathway class: Aromatic Compound Degradation
Evidence: computational

Steps:
1. 2,5-xylenol + dioxygen + NADH + H+ => 5-(hydroxymethyl)-2-methylphenol + NAD+ + H2O (EC 1.14.13; RXN-16951)
   no enzyme is linked to this step in the database
2. 5-(hydroxymethyl)-2-methylphenol + NAD+ => 3-hydroxy-4-methylbenzaldehyde + H+ + NADH (EC 1.1.1.90; RXN-16953)
   enzyme: 5-(hydroxymethyl)-2-methylphenol dehydrogenase, encoded by SPO_RS21195; evidence: computational, PMID 15189570
3. 3-hydroxy-4-methylbenzaldehyde + NADP+ + H2O => 3-hydroxy-4-methyl-benzoate + NADPH + 2 H+ (EC 1.2.1.7; RXN-16955)
   no enzyme is linked to this step in the database
4. 3-hydroxy-4-methyl-benzoate + dioxygen + NADH + H+ => 4-methylgentisate + H2O + NAD+ (EC 1.14.13.24; RXN-16949)
   enzyme: 3-hydroxybenzoate 6-hydroxylase, encoded by SPO_RS18730
5. 4-methylgentisate + dioxygen => (2E)-3-methyl-4,6-dioxohept-2-enedioate + H+ (EC 1.13.11.4; RXN-16947)
   enzyme: gentisate 1,2-dioxygenase, encoded by SPO_RS18720, SPO_RS20410
   enzyme: NADPH dehydrogenase, encoded by SPO_RS20405
6. (2E)-3-methyl-4,6-dioxohept-2-enedioate + H2O => citraconate + pyruvate + H+ (EC 3.7.1.23; RXN-16948)
   enzyme: (2E)-3-methyl-4,6-dioxohept-2-enedioate hydrolase, encoded by SPO_RS20410; evidence: computational, PMID 15189570
7. 3,5-xylenol + dioxygen + NADH + H+ => 3-(hydroxymethyl)-5-methylphenol + NAD+ + H2O (EC 1.14.13; RXN-16952)
   no enzyme is linked to this step in the database
8. 3-(hydroxymethyl)-5-methylphenol + NAD+ => 3-hydroxy-5-methylbenzaldehyde + H+ + NADH (EC 1.1.1.90; RXN-16954)
   enzyme: 3-(hydroxymethyl)-5-methylphenol dehydrogenase, encoded by SPO_RS21195; evidence: computational, PMID 15189570
9. 3-hydroxy-5-methylbenzaldehyde + NADP+ + H2O => 3-hydroxy-5-methyl-benzoate + NADPH + 2 H+ (EC 1.2.1.7; RXN-16956)
   no enzyme is linked to this step in the database
10. 3-hydroxy-5-methyl-benzoate + dioxygen + NADH + H+ => 3-methylgentisate + H2O + NAD+ (EC 1.14.13.24; RXN-16950)
   enzyme: 3-hydroxybenzoate 6-hydroxylase, encoded by SPO_RS18730
11. 3-methylgentisate + dioxygen => (2E)-2-methyl-4,6-dioxohept-2-enedioate + H+ (EC 1.13.11.4; RXN-16945)
   enzyme: NADPH dehydrogenase, encoded by SPO_RS20405
   enzyme: gentisate 1,2-dioxygenase, encoded by SPO_RS18720, SPO_RS20410
12. (2E)-2-methyl-4,6-dioxohept-2-enedioate + H2O => citraconate + pyruvate + H+ (EC 3.7.1.23; RXN-16946)
   enzyme: (2E)-2-methyl-4,6-dioxohept-2-enedioate hydrolase, encoded by SPO_RS20410; evidence: computational, PMID 15189570
13. citraconate + H2O <=> (R)-citramalate (EC 4.2.1.35; R-2-METHYLMALATE-DEHYDRATASE-RXN)
   enzyme: (R)-2-methylmalate hydro-lyase (2-methylmaleate-forming), encoded by SPO_RS01100; evidence: computational, PMID 15189570
   follows step 6

Genes (6): SPO_RS21195, SPO_RS18730, SPO_RS18720, SPO_RS20410, SPO_RS20405, SPO_RS01100
